MapMan bin: Cytoskeleton organisation > microtubular network > microtubule Tubulin heterodimer formation > Augmin gamma-Tubulin Ring Complex recruiting complex > component AUG2
Species: Marchantia polymorpha
Database: MapMan bin assignment (PLAZA 5.0)
Identifier: 20.1.2.2.2
Parent bin: Cytoskeleton organisation > microtubular network > microtubule Tubulin heterodimer formation > Augmin gamma-Tubulin Ring Complex recruiting complex

Genes assigned to this bin (1):
- Mapoly0045s0122
